One subsystem of 2662455.3 (emmamglass/ProbioticsAndWomensHealth), a genome-scale metabolic model of Paraclostridium dentum: 11 reactions and 22 genes.
The model file names no subsystems; reactions are grouped by the subsystem or pathway that their identifiers have in BiGG, VMH, KEGG or MetaCyc, so a group may be only a fragment of its pathway.
Identifiers like acl:ACL_0543 are KEGG genes, often of other species, which seem to stand in for this genome's matching genes.

- Glyceride + H2O ⇌ Carboxylic acid + H+ + Glycerol in the cytosol. Monoacylglycerol Acylhydrolase (EC 3.1.1.23, 3.1.1.79), encoded by acl:ACL_0543 or deh:cbdbA175 or pom:MED152_09970.
- Glycerol → 3-Hydroxypropanal + H2O in the cytosol. Glycerol Hydro-Lyase (3-Hydroxypropanal-Forming) (EC 4.2.1.30), encoded by cbk:CLL_A2103 or cbk:CLL_A2105 or cbk:CLL_A2104.
- 1,3-Propanediol + NAD ⇌ NADH + H+ + 3-Hydroxypropanal in the cytosol. propane-1,3-diol:NAD+ 1-oxidoreductase (EC 1.1.1.202), encoded by cbt:CLH_1935.
- NAD + Glycerol ⇌ Glycerone + NADH + H+ in the cytosol. Glycerol:Nad+ 2-Oxidoreductase (EC 1.1.1.6), encoded by cpat:CLPA_c12150.
- ATP + Glycerone ⇌ ADP + H+ + Glycerone-phosphate in the cytosol. ATP:glycerone phosphotransferase (EC 2.7.1.29), encoded by cbo:CBO0975.
- ATP + Glycerol ⇌ ADP + H+ + Glycerol-3-phosphate in the cytosol. ATP:glycerol 3-phosphotransferase (EC 2.7.1.30), encoded by psor:RSJ16_05510 or psor:RSJ16_13155.
- H2O + NAD + D-Glyceraldehyde → NADH + 2 H+ + Glycerate in the cytosol. D-Glyceraldehyde:Nad+ Oxidoreductase (EC 1.2.1.3), encoded by psor:RSJ16_04475.
- 1,2-Diacyl-sn-glycerol + ATP ⇌ ADP + H+ + 1,2-diacyl-sn-glycerol 3-phosphate in the cytosol. ATP:1,2-diacylglycerol 3-phosphotransferase (EC 2.7.1.107), encoded by apr:Apre_0330 or psor:RSJ16_03655 or psor:RSJ16_06760.
- UDP-glucose + 1,2-Diacyl-sn-glycerol ⇌ Glcbeta1->3acyl2Gro + UDP in the cytosol. UDPglucose:1,2-diacylglycerol 3-D-glucosyltransferase (EC 2.4.1.157, 2.4.1.336), encoded by lgn:ABM34_09360 or psor:RSJ16_00340 or psor:RSJ16_13250 or mbf:BHV42_03375 or tnr:Thena_0183.
- UDP-glucose + Glcbeta1->3acyl2Gro ⇌ Diglucosyl-diacylglycerol + UDP in the cytosol. Diglucosyl diacylglycerol synthase (EC 2.4.1.-, 2.4.1.315), encoded by psor:RSJ16_00340 or psor:RSJ16_13250.
- Diglucosyl-diacylglycerol + Phosphatidylglycerol ⇌ Glycerophosphoglycoglycerolipid + 1,2-Diacyl-sn-glycerol in the cytosol. Phosphatidylglycerol:Membrane-Derived-Oligosaccharide-D-Glucose Glycerophosphotransferase (EC 2.7.8.20), encoded by bli:BL01580 or orn:DV701_17895.

Subsystem: Glycerolipid metabolism